# RNA biosynthesis > RNA polymerase II-dependent transcription > transcription initiation > TATA box-binding protein (TBP) regulation > TBP-associated factor (MOT1)

Organism: Olea europaea
Source: MapMan bin assignment (PLAZA 5.0)

Genes assigned to this bin (2):
- Oeu007492.1
- Oeu026040.2

Identifier: 15.3.3.6.2
Parent bin: RNA biosynthesis > RNA polymerase II-dependent transcription > transcription initiation > TATA box-binding protein (TBP) regulation
